# Alcoholic liver disease - Myotis brandtii (Brandt's bat)
KEGG pathway myb04936
Organism: Myotis brandtii (Brandt's bat) (Eukaryotes > Animals > Mammals > Chiroptera)
The steps and any description are KEGG's general ones. This genome's genes are matched to them by orthology.
Class: Human Diseases > Endocrine and metabolic disease

Interactions and regulation (reference wiring, genes placed by orthology)
* Key: -> activation, -| inhibition, => induced expression, =| repressed expression, --- binding, -+- dissociation, ..> indirect effect, -/- lost interaction, ... state change.
* C5 -> C5AR1
* C5AR1 -> NFKB1/RELA (indirect effect)
* NFKB1/RELA -/- NFKBIA
* NFKB1/RELA => TNF; IL1B; IL6; IL12A/IL12B; CXCL8
* CD14 -> TLR4
* TLR4 -> the complex of MYD88 + TIRAP
* C3AR1 -> NFKB1/RELA (indirect effect)
* Ethanol -> C1QA/C1QB/C1QC
* Ethanol -> IL17A (indirect effect)
* IL17A -> the complex of IL17RA + IL17RC
* the complex of IL17RA + IL17RC -> NFKBIA (indirect effect)
* the complex of LY96 + TLR4 -> TICAM1
* TICAM1 -> the complex of TRAF3 + TRAF6
* MYD88 -> the complex of IRAK1 + IRAK4
* the complex of IRAK1 + IRAK4 -> TRAF6
* TRAF6 -> the complex of MAP3K7 + TAB1 + TAB2
* the complex of MAP3K7 + TAB1 + TAB2 -> CHUK/IKBKB/IKBKG (phosphorylation)
* CHUK/IKBKB/IKBKG phosphorylates NFKBIA
* TRAF3 -> the complex of TBK1 + IKBKE
* the complex of TBK1 + IKBKE -> IRF3 (phosphorylation)
* IRF3 => 106724769 [IFNA]; IFNB1
* NFKB1/RELA => 102241767 [CXCL1_2_3]/102242280 [CXCL1_2_3]/102242586 [CXCL1_2_3]
* FASLG -> FAS
* TNF -> TNFRSF1A
* TNFRSF1A -> TRADD; the complex of RIPK1 + TRADD
* TNFRSF1A -> SREBF1 (indirect effect)
* TRADD -> CASP8
* CASP8 -> CASP3
* the complex of RIPK1 + TRADD -> the complex of MAP3K7 + TAB3 + TAB2
* the complex of MAP3K7 + TAB3 + TAB2 -> CHUK/IKBKB/IKBKG (phosphorylation)
* SREBF1 -> SREBF1 (indirect effect)
* SREBF1 => FASN; ACACA; SCD5/SCD; LPIN3/LPIN1/LPIN2
* TRA2B/TRA2A/102258087 [TRA2] -> LPIN3/LPIN1/LPIN2
* LPIN3/LPIN1/LPIN2 -> the complex of PPARA + PPARGC1A
* LPIN3/LPIN1/LPIN2 -| SREBF1
* the complex of PPARA + PPARGC1A => CPT1A; ACADVL; ACADM; ACOX3/ACOX1; FABP1
* ADIPOQ -> ADIPOR1/ADIPOR2/102253390 [ADIPOR]
* ADIPOR1/ADIPOR2/102253390 [ADIPOR] -> Calcium cation (indirect effect)
* Calcium cation -> CAMKK2
* CAMKK2 -> PRKAA2 group (PRKAA2, PRKAA1, PRKAB1, PRKAB2, PRKAG1, PRKAG2, PRKAG3) (phosphorylation)
* PRKAA2 group -> PPARGC1A (phosphorylation)
* PRKAA2 group -| ACACB; ACACA (phosphorylation)
* PRKAA2 group -> NAD+
* PRKAA2 group -| SREBF1 (indirect effect)
* NAD+ -> SIRT1
* Ethanol -| ADIPOR1/ADIPOR2/102253390 [ADIPOR]; PRKAA2 group (indirect effect)
* Ethanol -> NOX4
* NOX4 -> Reactive oxygen species
* Reactive oxygen species -| AKT1/AKT2/AKT3
* Reactive oxygen species -> MAP3K5; MAP2K3/MAP2K6; MAP3K14
* MAP3K5 -> MAP2K4/MAP2K7
* MAP2K4/MAP2K7 -> MAPK8/MAPK9/MAPK10 (phosphorylation)
* AKT1/AKT2/AKT3 -> CTNNB1 (phosphorylation)
* AKT1/AKT2/AKT3 -| GSK3B (phosphorylation)
* GSK3B -| CTNNB1 (phosphorylation)
* CTNNB1 -> TCF7 group (TCF7, TCF7L1, TCF7L2, LEF1)
* TCF7 group => CCND1
* MAP2K3/MAP2K6 -> MAPK14 group (MAPK14, MAPK12, MAPK11, MAPK13)
* MAP3K14 -> CHUK/IKBKB/IKBKG
* NFKBIA -/- RELA/NFKB1
* Acetaldehyde -| PRKAA2 group (indirect effect)
* Malonyl-CoA -| CPT1A/CPT1B/CPT1C
* Reactive oxygen species -| PRKAA2 group (indirect effect)

Genes
* ADH5 (102256132): alcohol dehydrogenase class-3 [K00121; EC 1.1.1.284, 1.1.1.1]
* ALDH16A1 (102240788): aldehyde dehydrogenase 16 family member A1 [K00128; EC 1.2.1.3]
* ALDH1B1 (102251586): aldehyde dehydrogenase 1 family member B1 [K00128; EC 1.2.1.3]
* ALDH2 (102254132): aldehyde dehydrogenase 2 family (mitochondrial) [K00128; EC 1.2.1.3]
* ALDH3A2 (102259413): aldehyde dehydrogenase 3 family member A2 [K00128; EC 1.2.1.3]
* ALDH9A1 (102242624): aldehyde dehydrogenase 9 family member A1 [K00149; EC 1.2.1.47, 1.2.1.3]
* ACOX3 (102247645): acyl-CoA oxidase 3, pristanoyl [K00232; EC 1.3.3.6]
* ACOX1 (102259193): acyl-CoA oxidase 1 [K00232; EC 1.3.3.6]
* ACADM (102264142): acyl-CoA dehydrogenase, C-4 to C-12 straight chain [K00249; EC 1.3.8.7]
* SCD5 (102246057): stearoyl-CoA desaturase 5 [K00507; EC 1.14.19.1]
* SCD (102259796): stearoyl-CoA desaturase [K00507; EC 1.14.19.1]
* FASN (102251003): fatty acid synthase [K00665; EC 2.3.1.85]
* C2 (102263362): complement C2 [K01332; EC 3.4.21.43]
* ACACB (102239000): acetyl-CoA carboxylase beta [K01946; EC 6.4.1.2, 6.3.4.14, 2.1.3.15]
* CTNNB1 (102252849): catenin beta 1 [K02105]
* CASP3 (102258599): caspase 3 [K02187; EC 3.4.22.56]
* NFKB1 (102255251): nuclear factor kappa B subunit 1 [K02580]
* TCF7 (102250528): transcription factor 7 (T-cell specific, HMG-box) [K02620]
* RIPK1 (102245425): receptor interacting serine/threonine kinase 1 [K02861; EC 2.7.11.1]
* GSK3B (102248758): glycogen synthase kinase 3 beta [K03083; EC 2.7.11.26]
* TNF (102246703): tumor necrosis factor [K03156]
* TNFRSF1A (102251038): TNF receptor superfamily member 1A [K03158]
* TRADD (102247104): TNFRSF1A associated via death domain [K03171]
* TRAF3 (102260783): TNF receptor associated factor 3 [K03174]
* TRAF6 (102250946): TNF receptor associated factor 6 [K03175; EC 2.3.2.27]
* C1QA (102256044): complement C1q A chain [K03986]
* C1QB (102255230): complement C1q B chain [K03987]
* C1QC (102255536): complement C1q C chain [K03988]
* C4A (102254455): complement C4A (Rodgers blood group) [K03989]
* C5 (102238719): complement C5 [K03994]
* C3AR1 (102247624): C3a anaphylatoxin chemotactic receptor [K04009]
* C5AR1 (102247978): C5a anaphylatoxin chemotactic receptor 1 [K04010]
* FASLG (102262076): Fas ligand [K04389]
* FAS (102259838): Fas cell surface death receptor [K04390]
* CD14 (102246198): CD14 molecule [K04391]
* CASP8 (102246377): caspase 8 [K04398; EC 3.4.22.61]
* TAB1 (102239405): TGF-beta activated kinase 1 (MAP3K7) binding protein 1 [K04403]
* TAB2 (102248925): TGF-beta activated kinase 1/MAP3K7 binding protein 2 [K04404]
* MAP3K5 (102256847): mitogen-activated protein kinase kinase kinase 5 [K04426; EC 2.7.11.25]
* MAP3K7 (102254118): mitogen-activated protein kinase kinase kinase 7 [K04427; EC 2.7.11.25]
* MAP2K4 (102244251): mitogen-activated protein kinase kinase 4 [K04430; EC 2.7.12.2]
* MAP2K7 (102247950): mitogen-activated protein kinase kinase 7 [K04431; EC 2.7.12.2]
* MAP2K3 (102259712): mitogen-activated protein kinase kinase 3 [K04432; EC 2.7.12.2]
* MAP2K6 (102246913): mitogen-activated protein kinase kinase 6 [K04433; EC 2.7.12.2]
* MAPK8 (102246292): mitogen-activated protein kinase 8 [K04440; EC 2.7.11.24]
* MAPK9 (102259984): mitogen-activated protein kinase 9 [K04440; EC 2.7.11.24]
* MAPK10 (102263026): mitogen-activated protein kinase 10 [K04440; EC 2.7.11.24]
* MAPK14 (102248097): mitogen-activated protein kinase 14 [K04441; EC 2.7.11.24]
* MAPK12 (102254628): mitogen-activated protein kinase 12 [K04441; EC 2.7.11.24]
* MAPK11 (102254920): mitogen-activated protein kinase 11 [K04441; EC 2.7.11.24]
* MAPK13 (106723559): mitogen-activated protein kinase 13 [K04441; EC 2.7.11.24]
* AKT1 (102251050): RAC-alpha serine/threonine-protein kinase [K04456; EC 2.7.11.1]
* AKT2 (102254191): AKT serine/threonine kinase 2 [K04456; EC 2.7.11.1]
* AKT3 (102254864): AKT serine/threonine kinase 3 [K04456; EC 2.7.11.1]
* MAP3K14 (102262247): mitogen-activated protein kinase kinase kinase 14 [K04466; EC 2.7.11.25]
* CHUK (102261467): conserved helix-loop-helix ubiquitous kinase [K04467; EC 2.7.11.10]
* TCF7L1 (102240393): transcription factor 7 like 1 [K04490]
* TCF7L2 (102245737): transcription factor 7 like 2 [K04491]
* LEF1 (102255910): lymphoid enhancer binding factor 1 [K04492]
* CCND1 (102263484): cyclin D1 [K04503]
* IL1B (102251576): interleukin 1 beta [K04519]
* MYD88 (102247438): myeloid differentiation primary response 88 [K04729]
* IRAK1 (102245410): interleukin 1 receptor associated kinase 1 [K04730; EC 2.7.11.1]
* IRAK4 (102262455): interleukin 1 receptor associated kinase 4 [K04733; EC 2.7.11.1]
* NFKBIA (102256580): NFKB inhibitor alpha [K04734]
* RELA (102263790): RELA proto-oncogene, NF-kB subunit [K04735]
* IL17RA (102260301): interleukin 17 receptor A [K05164]
* IL17RC (102256002): interleukin 17 receptor C [K05166]
* LBP (102256335): lipopolysaccharide binding protein [K05399]
* 102259856: lipopolysaccharide-binding protein [K05399]
* LY96 (102245312): lymphocyte antigen 96 [K05400]
* TIRAP (102260812): TIR domain containing adaptor protein [K05403]
* IL6 (102243367): interleukin 6 [K05405]
* IL12A (102251395): interleukin 12A [K05406]
* TBK1 (102241250): TANK binding kinase 1 [K05410; EC 2.7.11.10]
* IRF3 (102241188): interferon regulatory factor 3 [K05411]
* 106724769: interferon alpha [K05414]
* IFNB1 (102261905): interferon beta 1 [K05415]
* IL12B (102253394): interleukin 12B [K05425]
* IL17A (102251795): interleukin 17A [K05489]
* 102241767: C-X-C motif chemokine 1/2/3 [K05505]
* 102242280: C-X-C motif chemokine 1/2/3 [K05505]
* 102242586: C-X-C motif chemokine 1/2/3 [K05505]
* TICAM1 (102242611): toll like receptor adaptor molecule 1 [K05842]
* SREBF1 (102255796): sterol regulatory element binding transcription factor 1 [K07197]
* PRKAA2 (102241697): protein kinase AMP-activated catalytic subunit alpha 2 [K07198; EC 2.7.11.31]
* PRKAA1 (102248668): protein kinase AMP-activated catalytic subunit alpha 1 [K07198; EC 2.7.11.31]
* PRKAB1 (102242848): 5'-AMP-activated protein kinase, regulatory beta subunit [K07199]
* PRKAB2 (102250933): 5'-AMP-activated protein kinase, regulatory beta subunit [K07199]
* PRKAG1 (102245261): 5'-AMP-activated protein kinase, regulatory gamma subunit [K07200]
* PRKAG2 (102250591): 5'-AMP-activated protein kinase, regulatory gamma subunit [K07200]
* PRKAG3 (102256066): 5'-AMP-activated protein kinase, regulatory gamma subunit [K07200]
* FOXO1 (102253962): forkhead box O1 [K07201]
* PPARGC1A (102250163): PPARG coactivator 1 alpha [K07202]
* IKBKB (102261405): inhibitor of nuclear factor kappa B kinase subunit beta [K07209; EC 2.7.11.10]
* IKBKG (102252013): inhibitor of nuclear factor kappa B kinase subunit gamma [K07210]
* IKBKE (102248515): inhibitor of nuclear factor kappa B kinase subunit epsilon [K07211; EC 2.7.11.10]
* PPARA (102249818): peroxisome proliferator activated receptor alpha [K07294]
* ADIPOQ (102245045): adiponectin [K07296]
* ADIPOR1 (102240320): adiponectin receptor [K07297]
* ADIPOR2 (102241030): adiponectin receptor [K07297]
* 102253390: adiponectin receptor [K07297]
* CAMKK2 (102250560): calcium/calmodulin dependent protein kinase kinase 2 [K07359; EC 2.7.11.17]
* 102260262: cytochrome P450 2E1 [K07415; EC 1.14.14.-]
* FABP1 (102258202): fatty acid-binding protein 1, liver [K08750]
* CPT1A (102261269): carnitine palmitoyltransferase 1A [K08765; EC 2.3.1.21]
* FOXO3 (102246728): forkhead box O3 [K09408]
* ACADVL (102257348): acyl-CoA dehydrogenase, very long chain [K09479; EC 1.3.8.9]
* CXCL8 (102243203): C-X-C motif chemokine ligand 8 [K10030]
* TLR4 (102253644): toll like receptor 4 [K10160]
* ACACA (102246696): acetyl-CoA carboxylase alpha [K11262; EC 6.4.1.2, 6.3.4.14, 2.1.3.15]
* SIRT1 (102240165): sirtuin 1 [K11411; EC 2.3.1.286]
* TAB3 (102255876): TGF-beta activated kinase 1/MAP3K7 binding protein 3 [K12793]
* 102258087: transformer-2 protein homolog beta [K12897]
* TRA2B (102263558): transformer 2 beta homolog (Drosophila) [K12897]
* TRA2A (102264251): transformer 2 alpha homolog [K12897]
* ADH7 (102244558): alcohol dehydrogenase 7 (class IV), mu or sigma polypeptide [K13951; EC 1.1.1.1]
* 102254402: alcohol dehydrogenase E chain [K13951; EC 1.1.1.1]
* 102254985: alcohol dehydrogenase E chain-like [K13951; EC 1.1.1.1]
* ADH6 (102254104): alcohol dehydrogenase 6 [K13952; EC 1.1.1.1]
* 102247042: alcohol dehydrogenase 4-like [K13980; EC 1.1.1.1]
* 102254689: alcohol dehydrogenase 4 [K13980; EC 1.1.1.1]
* ALDH7A1 (102247575): aldehyde dehydrogenase 7 family member A1 [K14085; EC 1.2.1.31, 1.2.1.8, 1.2.1.3]
* LPIN3 (102247374): lipin 3 [K15728; EC 3.1.3.4]
* LPIN1 (102254188): lipin 1 [K15728; EC 3.1.3.4]
* LPIN2 (102258431): lipin 2 [K15728; EC 3.1.3.4]
* CPT1B (102252400): carnitine palmitoyltransferase 1B [K19523; EC 2.3.1.21]
* CPT1C (102242927): carnitine palmitoyltransferase 1C [K19524; EC 2.3.1.21]
* NOX4 (102259353): NADPH oxidase 4 [K21423; EC 1.6.3.-]
